Arcobacter sp. AZ-2023 LEO 49

Carbohydrate-active enzymes of this genome, by CAZy family (locus or protein name [GenBank protein]).
Taxonomy ID: 3074453
Lineage: cellular organisms; Bacteria; Pseudomonadati; Campylobacterota; Epsilonproteobacteria; Campylobacterales; Arcobacteraceae; Arcobacter; unclassified Arcobacter
Glycoside Hydrolases (GH) in 8 proteins; GlycosylTransferases (GT) in 22 proteins; Carbohydrate Esterases (CE) in 1 proteins; Carbohydrate-Binding Modules (CBM) in 1 proteins

GH3
  RMQ65_02160 [WNL28182.1]
GH17
  RMQ65_00145 [WNL27786.1]
GH17+GT2
  RMQ65_00530 [WNL27862.1]
GH23
  RMQ65_01690 [WNL28089.1]
GH23+CBM50
  RMQ65_09980 [WNL27602.1]
GH24
  RMQ65_02025 [WNL28155.1]
  RMQ65_01100 [WNL27972.1]
GH102
  RMQ65_05610 [WNL26779.1]
GT2
  RMQ65_03755 [WNL28489.1]
  RMQ65_03775 [WNL28493.1]
  RMQ65_09750 [WNL27558.1]
GT4
  RMQ65_03715 (fragment) [WNL28481.1]
  RMQ65_10320 [WNL27668.1]
  RMQ65_03770 [WNL28492.1]
  RMQ65_10315 [WNL27667.1]
  RMQ65_03785 [WNL28495.1]
  RMQ65_10330 [WNL27670.1]
GT9
  RMQ65_03750 [WNL28488.1]
  RMQ65_03740 [WNL28486.1]
  RMQ65_03825 (WaaC) [WNL28503.1]
GT19
  RMQ65_05955 (LpxB) [WNL26848.1]
GT28
  RMQ65_03250 [WNL28398.1]
GT30
  RMQ65_04745 (WaaA) [WNL28676.1]
GT51
  RMQ65_04145 [WNL28556.1]
GT56
  RMQ65_05725 [WNL26802.1]
GT119
  RMQ65_02655 [WNL28281.1]
  RMQ65_03245 [WNL28397.1]
GT121
  RMQ65_03780 [WNL28494.1]
GTnc
  RMQ65_05825 (PseG) [WNL26822.1]
CE11
  RMQ65_05400 (LpxC) (fragment) [WNL28797.1]